Vesicle trafficking > Golgi-ER retrograde trafficking > vesicle tethering > COG tethering complex > component COG7
Ceratophyllum demersum, MapMan bin assignment (PLAZA 5.0)

Identifier: 22.2.3.1.7
Parent bin: Vesicle trafficking > Golgi-ER retrograde trafficking > vesicle tethering > COG tethering complex

Genes assigned to this bin (3):
- CDE04G0004
- CDE04G0650
- CDE04G2539
